Organism: Roseivirga echinicomitans. Proteins placed by automatic annotation (unreviewed entries).

Sub-pathway: FMN from riboflavin (ATP route)
Step 1 of 1: riboflavin kinase (EC 2.7.1.26); FAD synthase (EC 2.7.7.2). Genes: AWN68_10675 (A0A150X3H9)
  riboflavin + ATP = FMN + ADP + H(+) [RHEA:14357]
  FMN + ATP + H(+) = FAD + diphosphate [RHEA:17237]

Pathway: FMN biosynthesis (cofactor biosynthesis) in Roseivirga echinicomitans.
